MapMan bin: Solute transport > channels > MIP family > plasma membrane intrinsic protein (PIP)
Species: Tripterygium wilfordii
Database: MapMan bin assignment (PLAZA 5.0)
Identifier: 24.3.1.2
Parent bin: Solute transport > channels > MIP family

Genes assigned to this bin (13):
- TWI09G0450
- TWI14G1131
- TWI15G0769
- TWI15G1066
- TWI31G0388
- TWI53G0898
- TWI59G1325
- TWI74G0915
- TWI75G0159
- TWI75G0986
- TWI77G0382
- TWI77G0436
- TWI79G1580
